AGORA2 Parvibacter caecicola DSM 22242: Vitamin B6 metabolism
Organism: Parvibacter caecicola DSM 22242
7 reactions and 6 genes.
Reactions are grouped by the subsystem they have in other AGORA2 strains.

1. Erythrose 4-phosphate dehydrogenase (E4PD), EC 1.2.1.72
   D-Erythrose 4-phosphate + H2O + NAD+ ⇌ 4-Phospho-D-erythronate + 2 H+ + NADH  (cytoplasm)
   Genes: Parvibacter_caecicola_DSM_22242__.RAST.CDS.348

2. Pyridoxine biosynthesis glutamine amidotransferase (PLPS), EC 2.4.2.-
   Glyceraldehyde 3-phosphate + L-glutamine + D-ribulose 5-phosphate(2-) → L-glutamate + 3 H2O + H+ + phosphate + Pyridoxal 5-phosphate  (cytoplasm)
   Genes: Parvibacter_caecicola_DSM_22242__.RAST.CDS.1327 or Parvibacter_caecicola_DSM_22242__.RAST.CDS.1328

3. O-Phospho-4-hydroxy-L-threonine:2-oxoglutarate aminotransferase (OHPBAT), EC 2.6.1.52
   L-glutamate + 2-Oxo-3-hydroxy-4-phosphobutanoate ⇌ 2-Oxoglutarate + O-Phospho-4-hydroxy-L-threonine  (cytoplasm)
   Genes: Parvibacter_caecicola_DSM_22242__.RAST.CDS.139

4. 4-Hydroxy-L-threonine synthase (4HTHRS), EC 4.2.3.1
   H2O + O-Phospho-4-hydroxy-L-threonine → 4-Hydroxy-L-threonine + phosphate  (cytoplasm)
   Genes: Parvibacter_caecicola_DSM_22242__.RAST.CDS.530

5. Pyridoxamine Kinase (PYDAMK), EC 2.7.1.35
   ATP + Pyridoxamine → ADP + H+ + Pyridoxamine 5-phosphate  (cytoplasm)
   Genes: Parvibacter_caecicola_DSM_22242__.RAST.CDS.1681

6. Pyridoxal Kinase (PYDXK), EC 2.7.1.35
   ATP + Pyridoxal → ADP + H+ + Pyridoxal 5-phosphate  (cytoplasm)
   Genes: Parvibacter_caecicola_DSM_22242__.RAST.CDS.1681

7. Pyridoxine Kinase (PYDXNK), EC 2.7.1.35
   ATP + Pyridoxine → ADP + H+ + Pyridoxine 5-phosphate  (cytoplasm)
   Genes: Parvibacter_caecicola_DSM_22242__.RAST.CDS.1681

Genes: Parvibacter_caecicola_DSM_22242__.RAST.CDS.530, Parvibacter_caecicola_DSM_22242__.RAST.CDS.348, Parvibacter_caecicola_DSM_22242__.RAST.CDS.139, Parvibacter_caecicola_DSM_22242__.RAST.CDS.1327, Parvibacter_caecicola_DSM_22242__.RAST.CDS.1328, Parvibacter_caecicola_DSM_22242__.RAST.CDS.1681